KBase model GCF_000024165.1: Pantothenate and CoA biosynthesis
Organism: Candidatus Accumulibacter phosphatis
12 reactions and 9 genes.
The model file names no subsystems; reactions are grouped by the subsystem or pathway that their identifiers have in BiGG, VMH, KEGG or MetaCyc, so a group may be only a fragment of its pathway.

- ATP + PAN <-> ADP + H+ + 4-phosphopantothenate in the cytosol. ATP:pantothenate 4'-phosphotransferase (EC 2.7.1.33), encoded by CAP2UW1_RS01250. KEGG R03018.
- CTP + L-Cysteine + 4-phosphopantothenate -> PPi + CMP + 2 H+ + (R)-4'-Phosphopantothenoyl-L-cysteine in the cytosol. (R)-4'-Phosphopantothenate:L-cysteine ligase (EC 6.3.2.5), encoded by CAP2UW1_RS12715. KEGG R04231.
- H+ + (R)-4'-Phosphopantothenoyl-L-cysteine -> CO2 + Phosphopantetheine in the cytosol. N-[(R)-4'-Phosphopantothenoyl]-L-cysteine carboxy-lyase (EC 4.1.1.36), encoded by CAP2UW1_RS12715. KEGG R03269.
- ATP + Phosphopantetheine <-> PPi + Dephospho-CoA in the cytosol. ATP:pantetheine-4'-phosphate adenylyltransferase (EC 2.7.7.3), encoded by CAP2UW1_RS19915. KEGG R03035.
- ATP + Dephospho-CoA -> ADP + CoA + H+ in the cytosol. ATP:dephospho-CoA 3'-phosphotransferase (EC 2.7.1.24), encoded by CAP2UW1_RS03785. KEGG R00130.
- H2O + ACP <-> 2 H+ + Phosphopantetheine + apo-ACP in the cytosol. [Acyl-carrier-protein] 4'-pantetheine-phosphohydrolase (EC 3.1.4.14), encoded by CAP2UW1_RS09860. KEGG R01623.
- CoA + apo-ACP <-> Adenosine 3-5-bisphosphate + ACP in the cytosol. CoA:apo-[acyl-carrier-protein] pantetheinephosphotransferase (EC 2.7.8.-, 2.7.8.7), encoded by CAP2UW1_RS07750. KEGG R01625.
- ATP + L-Cysteine + 4-phosphopantothenate -> PPi + AMP + 2 H+ + (R)-4'-Phosphopantothenoyl-L-cysteine in the cytosol. (R)-4'-Phosphopantothenate:L-cysteine ligase (EC 6.3.2.5, 6.3.2.51), encoded by CAP2UW1_RS12715. KEGG R04230.
- NADP + Pantoate <-> NADPH + H+ + 2-Dehydropantoate in the cytosol. (R)-Pantoate:NADP+ 2-oxidoreductase (EC 1.1.1.169), encoded by CAP2UW1_RS20470. KEGG R02472.
- H2O + 3-Methyl-2-oxobutanoate + 5-10-Methylenetetrahydrofolate <-> Tetrahydrofolate + 2-Dehydropantoate in the cytosol. 5,10-Methylenetetrahydrofolate:3-methyl-2-oxobutanoate hydroxymethyltransferase (EC 2.1.2.11), encoded by CAP2UW1_RS12240. KEGG R01226.
- NADPH + H+ + ALCTT <-> NADP + 2,3-Dihydroxy-isovalerate in the cytosol. 2,3-Dihydroxy-3-methylbutanoate:NADP+ oxidoreductase (isomerizing) (EC 1.1.1.86), encoded by CAP2UW1_RS20470. KEGG R03051.
- 2,3-Dihydroxy-isovalerate -> H2O + 3-Methyl-2-oxobutanoate in the cytosol. 2,3-Dihydroxy-3-methylbutanoate hydro-lyase (EC 4.2.1.9), encoded by CAP2UW1_RS17920. KEGG R01209.

Genes: CAP2UW1_RS12715, CAP2UW1_RS17920, CAP2UW1_RS03785, CAP2UW1_RS19915, CAP2UW1_RS09860, CAP2UW1_RS07750, CAP2UW1_RS01250, CAP2UW1_RS20470, CAP2UW1_RS12240